Phosphatidylethanolamine biosynthesis in Agrocybe pediades

Class: Phospholipid metabolism. Proteins placed by automatic annotation (unreviewed entries).

Sub-pathway: phosphatidylethanolamine from CDP-diacylglycerol
Step 2 of 2: phosphatidylserine decarboxylase (EC 4.1.1.65). Genes: PSD2 (D9613_009567, A0A8H4VU66), PSD1 (D9613_001390, A0A8H4VV92)
  a 1,2-diacyl-sn-glycero-3-phospho-L-serine + H(+) = a 1,2-diacyl-sn-glycero-3-phosphoethanolamine + CO2 [RHEA:20828]

Not placed at a step:
Other members. Genes: D9613_006883 (A0A8H4QHJ4)
